LPS core biosynthesis in Pseudomonas taiwanensis

Class: Bacterial outer membrane biogenesis. Proteins placed by automatic annotation (unreviewed entries).

Member: D-glycero-beta-D-manno-heptose-7-phosphate kinase (EC 2.7.1.167); D-glycero-beta-D-manno-heptose 1-phosphate adenylyltransferase (EC 2.7.7.70). Genes: hldE (ICN73_09065, A0A7L9GKJ0)
  D-glycero-beta-D-manno-heptose 7-phosphate + ATP = D-glycero-beta-D-manno-heptose 1,7-bisphosphate + ADP + H(+) [RHEA:27473]
  D-glycero-beta-D-manno-heptose 1-phosphate + ATP + H(+) = ADP-D-glycero-beta-D-manno-heptose + diphosphate [RHEA:27465]
Member: lipid IVA 3-deoxy-D-manno-octulosonic acid transferase (EC 2.4.99.12). Genes: waaA (ICN73_09095, A0A7L9GL04)
  lipid IVA (E. coli) + CMP-3-deoxy-beta-D-manno-octulosonate = alpha-Kdo-(2->6)-lipid IVA (E. coli) + CMP + H(+) [RHEA:28066]
Other members. Genes: rfaP (ICN73_04795, A0A7L9GIM5)
